A KEGG organism pathway
Organism: Rickettsia monacensis (Prokaryotes > Bacteria > Alphaproteobacteria > Rickettsia)
Derived from the reference map by orthology, which does not show that the pathway is active here.

[Reactions]
L-Tyrosine <=> 3-(4-Hydroxyphenyl)pyruvate. L-Tyrosine + 2-Oxoglutarate <=> 3-(4-Hydroxyphenyl)pyruvate + L-Glutamate (R00734, EC 2.6.1.1). Catalysed by aspartate aminotransferase: RMONA_02290.
Succinate semialdehyde => Succinate. Succinate semialdehyde + NAD+ + H2O <=> Succinate + NADH + H+ (R00713, EC 1.2.1.16). Catalysed by succinate-semialdehyde dehydrogenase / glutarate-semialdehyde dehydrogenase: gabD (RMONA_05315).
Succinate semialdehyde => Succinate. Succinate semialdehyde + NADP+ + H2O <=> Succinate + NADPH + H+ (R00714, EC 1.2.1.16, 1.2.1.79). Catalysed by succinate-semialdehyde dehydrogenase / glutarate-semialdehyde dehydrogenase: gabD.

The pathway described above: Tyrosine metabolism - Rickettsia monacensis
KEGG pathway rmc00350
Class: Metabolism > Amino acid metabolism
